Fructose and mannose metabolism - Magnetospirillum gryphiswaldense MSR-1
KEGG pathway mgry00051
Organism: Magnetospirillum gryphiswaldense MSR-1 (Prokaryotes > Bacteria > Alphaproteobacteria > Magnetospirillum)
The steps and any description are KEGG's general ones. This genome's genes are matched to them by orthology.
Class: Metabolism > Carbohydrate metabolism

[GDP-Man biosynthesis, Fru-6P => GDP-Man (module M01000, complete in this genome)]
1. D-Fructose 6-phosphate <=> D-Mannose 6-phosphate. D-Mannose 6-phosphate <=> D-Fructose 6-phosphate (R00772, EC 5.3.1.8). Catalysed by mannose-1-phosphate guanylyltransferase / mannose-6-phosphate isomerase: algA (MSR1_31730).
2. D-Mannose 6-phosphate <=> D-Mannose 1-phosphate (R01818, EC 5.4.2.8). Catalysed by phosphomannomutase: algC (MSR1_26680).
3. D-Mannose 1-phosphate => GDP-mannose. GTP + D-Mannose 1-phosphate <=> Diphosphate + GDP-mannose (R00885, EC 2.7.7.13). Catalysed by mannose-1-phosphate guanylyltransferase / mannose-6-phosphate isomerase: algA.

[Further reactions]
D-Fructose => D-Fructose 6-phosphate. ATP + D-Fructose <=> ADP + D-Fructose 6-phosphate (R00760, EC 2.7.1.4). Catalysed by fructokinase: mak (MSR1_09860).
D-Fructose 6-phosphate => D-Fructose 1,6-bisphosphate. ATP + D-Fructose 6-phosphate <=> ADP + D-Fructose 1,6-bisphosphate (R00756, EC 2.7.1.11). Catalysed by ATP-dependent phosphofructokinase / diphosphate-dependent phosphofructokinase: pfp (MSR1_01340), pfkA1 (MSR1_07750).
D-Fructose 1,6-bisphosphate => D-Fructose 6-phosphate. D-Fructose 1,6-bisphosphate + H2O <=> D-Fructose 6-phosphate + Orthophosphate (R00762, EC 3.1.3.11). Catalysed by fructose-1,6-bisphosphatase II: glpX_2 (MSR1_38740); fructose-1,6-bisphosphatase I: fbp (MSR1_12030); fructose-1,6-bisphosphatase II / sedoheptulose-1,7-bisphosphatase: glpX_1 (MSR1_23660).
D-Fructose 6-phosphate <=> D-Fructose 1,6-bisphosphate. Diphosphate + D-Fructose 6-phosphate <=> Orthophosphate + D-Fructose 1,6-bisphosphate (R00764, EC 2.7.1.90). Catalysed by ATP-dependent phosphofructokinase / diphosphate-dependent phosphofructokinase: pfp, pfkA1.
D-Fructose 1,6-bisphosphate <=> D-Glyceraldehyde 3-phosphate. D-Fructose 1,6-bisphosphate <=> Glycerone phosphate + D-Glyceraldehyde 3-phosphate (R01068, EC 4.1.2.13). Catalysed by fructose-bisphosphate aldolase, class II: fda (MSR1_38710).
D-Glyceraldehyde 3-phosphate <=> Glycerone phosphate (R01015, EC 5.3.1.1). Catalysed by triosephosphate isomerase (TIM): tpiA (MSR1_13010).
D-Fructose 1-phosphate <=> Glycerone phosphate + D-Glyceraldehyde (R02568, EC 4.1.2.13). Catalysed by fructose-bisphosphate aldolase, class II: fda.
D-Mannose => D-Mannose 6-phosphate. Protein N(pi)-phospho-L-histidine + D-Mannose <=> Protein histidine + D-Mannose 6-phosphate (R02630, EC 2.7.1.191). Catalysed by mannose PTS system EIIA component: manX (MSR1_05300).
L-Fuculose 1-phosphate => (S)-Lactaldehyde + Glycerone phosphate. L-Fuculose 1-phosphate <=> Glycerone phosphate + (S)-Lactaldehyde (R02262, EC 4.1.2.17). Catalysed by L-fuculose-phosphate aldolase: fucA (MSR1_35200).
D-Allose 6-phosphate <=> D-Allulose 6-phosphate (R09030, EC 5.3.1.6). Catalysed by ribose 5-phosphate isomerase B: ywlF (MSR1_10850).

[Modules complete in this genome]
GDP-Man biosynthesis, Fru-6P => GDP-Man (M01000)
